# Adenosylcobalamin Salvage from Cobinamide (SMP0451617, PW468836)

Organism: Escherichia coli (strain SE11)
Category: Metabolite Pathway / Metabolic
Propagated by homology from SMP0001898

## Description
Cobinamide is incorporated from the extracellular space through a transport system into the cytosol. Once inside the cytosol, cobinamide interacts with ATP through a cobinamide adenosyl transferase resulting in the release of a triphosphate and an adenosylcobinamide. The latter compound is then phosphorylated through an ATP-dependent cobinamide kinase resulting in the release of ADP, a hydrogen ion and adenosyl-cobinamide phosphate. This last compound then interacts with GTP and a hydrogen ion through a cobinamide-P guanylyltransferase resulting in the release of a pyrophosphate and an adenosylcobinamide-GDP. A dimethylbenzimidazole interacts with a nicotinate D-ribonucleotide through a nicotinate-nucleotide dimethylbenzumidazole phosphoribosyltransferase resulting in the release of a nicotinate, a hydrogen ion and an alpha-ribazole 5' phosphate. The adenosylcobinamide-GDP and the alpha-ribazole 5' phosphate interact together through a cobalamin 5' phosphate synthase resulting in the release of a hydrogen ion, a GMP and Adenosylcobalamin 5'-phosphate. The latter compound then interacts with a water molecule through an adenosylcbalamin 5' phosphate phosphatase resulting in the release of a phosphate and a coenzyme B12. Likewise a cobalamin molecule can interact with ATP through a cobalamin adenosyltransferase resulting in the release of a triphosphate and a coenzyme B12

## Proteins
Transport protein; Vitamin B12 import ATP-binding protein BtuD; Colicin I receptor; Protein tonB; Biopolymer transport protein exbB; Biopolymer transport protein exbD; Adenosylcobinamide-GDP ribazoletransferase; Alpha-ribazole phosphatase; ABC transporter

## Genes in the diagram
ECSE_0657, btuD, ECSE_2422, ECSE_1301, ECSE_3290, ECSE_3289, ECSE_2277

## Compounds and other labels in the diagram
ABC Transporter; Adenosine diphosphate; Adenosine triphosphate; Adenosylcobalamin; adenosylcobalamin 5'-phosphate; Adenosyl cobinamide; Adenosylcobinamide-GDP; Adenosyl cobinamide phosphate; Cobalamin; Cobinamide; coenzyme B12; Cyanocobalamin; Dimethylbenzimidazole; Ferric enterobactin; Guanosine triphosphate; Hydrogen Ion; N1-(5-Phospho-a-D-ribosyl)-5,6-dimethylbenzimidazole; nicotinate β-D-ribonucleotide; Nicotinic acid; Phosphate; Protein; Pyrophosphate; Triphosphate; Water